A KEGG organism pathway
Organism: Cariama cristata (Red-legged seriema) (Eukaryotes > Animals > Birds > Cariamiformes)
The steps and any description are KEGG's general ones. This genome's genes are matched to them by orthology.

Interactions and regulation (reference wiring, genes placed by orthology)
- CLDN12 group (CLDN12, CLDN18, CLDN20, CLDN14, CLDN34, CLDN11, CLDN1, CLDN16, CLDN10, 104164950 [CLDN], 104156021 [CLDN], 104166042 [CLDN], 104166927 [CLDN], 104167533 [CLDN], 104167535 [CLDN], 104163752 [CLDN]) binds CLDN12 group.
- NECTIN3 binds NECTIN1.
- CD80 activates CD28, CTLA4 and 104162125 [PDL1].
- 104165095 [CD86] activates CD28 and CTLA4.
- 104164434 [ICOSLG] activates CD28 and CTLA4.
- VSIR activates IGSF11.
- 104162125 [PDL1] activates CD80.
- JAM2 binds JAM2 and JAM3.
- JAM3 binds JAM2 and JAM3.
- CDH5 binds CDH5.
- JAM3 binds ITGB2.
- CDH2 activates CDH2.
- NCAM1 binds NCAM1.
- 104160089 [CADM1] binds 104160089 [CADM1].
- NEGR1 binds NEGR1.
- 104164644 [NFASC] binds CNTN1.
- CNTN2 binds CNTN2.
- NECTIN1 activates NECTIN1.
- 104169148 [MHC2] activates 104161859 [CD4].
- 104162125 [PDL1] activates PDCD1.
- 104157779 [TNFRSF5] binds CD40LG.
- PECAM1 binds PECAM1.
- CD99L2/104157180 [CD99]/104160324 [CD99] binds CD99L2/104157180 [CD99]/104160324 [CD99].
- JAM2 binds the complex of ITGB1 + ITGA4.
- 104168635 [LRRC4C] activates NTNG1.
- LRRC4 activates NTNG2.
- MPZ binds MPZ.
- CDH2 binds CDH2.
- PDCD1LG2 activates PDCD1.
- CD40LG activates 104157779 [TNFRSF5].
- CD28 activates CD80.
- JAM3 binds ITGB2.
- SELE binds GLG1.
- MADCAM1 binds ITGA4.
- PTPRS binds SLITRK1 group (SLITRK1, SLITRK2, SLITRK4, SLITRK5, SLITRK6).
- 104169351 [PTPRD] binds SLITRK3.
- PECAM1 activates PECAM1.
- CNTN1 activates NRCAM.
- NCAM1 activates NCAM1.
- CADM3 binds CADM3.
- PTPRM binds PTPRM.
- 104164644 [NFASC] binds CNTN1.
- CNTN2 binds CNTN2.
- CNTN2 binds CNTN2.
- 104157777 [CDH4] activates 104157777 [CDH4].

Genes
- CD2 (104165171): T-cell surface antigen CD2 [K06449]
- VSIR (104159574): platelet receptor Gi24 [K23268]
- IGSF11 (104158492): immunoglobulin superfamily member 11 [K06791]
- CD80 (104160201): T-lymphocyte activation antigen CD80 [K05412]
- 104162125: programmed cell death 1 ligand 1-like [K06745]
- CD28 (104168410): T-cell-specific surface glycoprotein CD28 [K06470]
- 104165095: T-lymphocyte activation antigen CD86-like [K05413]
- CTLA4 (104169390): cytotoxic T-lymphocyte protein 4 isoform X1 [K06538]
- 104164434: ICOS ligand-like [K06710]
- 104169148: LOW QUALITY PROTEIN: class II histocompatibility antigen, B-L beta chain-like [K06752]
- 104161859: T-cell surface glycoprotein CD4-like [K06454]
- CD8A (104169372): T-cell surface glycoprotein CD8 alpha chain [K06458]
- CD8B (104157749): T-cell surface glycoprotein CD8 beta chain [K06459]
- PDCD1LG2 (104156884): programmed cell death 1 ligand 2 [K06708]
- CD276 (104156026): CD276 antigen [K06746]
- VTCN1 (104159154): V-set domain-containing T-cell activation inhibitor 1 [K06747]
- PDCD1 (104168603): programmed cell death protein 1 [K06744]
- 104157779: tumor necrosis factor receptor superfamily member 5-like [K03160]
- CD40LG (104163798): CD40 ligand [K03161]
- ALCAM (104163772): CD166 antigen [K06547]
- ITGB2 (104161288): integrin beta-2 [K06464]
- 104159319: receptor-type tyrosine-protein phosphatase C-like [K06478; EC 3.1.3.48]
- NECTIN3 (104162098): nectin-3 [K06592]
- CLDN12 (104169346): claudin-12 [K06087]
- 104164950: claudin-4-like [K06087]
- 104156021: claudin-16-like [K06087]
- CLDN18 (104169385): claudin-18 isoform X1 [K06087]
- CLDN20 (104157908): claudin-20 [K06087]
- 104166042: claudin-19-like [K06087]
- CLDN14 (104158738): claudin-14 [K06087]
- CLDN34 (104156206): claudin-3 [K06087]
- 104166927: claudin-22-like [K06087]
- CLDN11 (104159522): claudin-11 [K06087]
- CLDN1 (104167459): claudin-1 [K06087]
- 104167533: claudin-8-like [K06087]
- 104167535: claudin-8-like [K06087]
- 104163752: LOW QUALITY PROTEIN: claudin-2-like [K06087]
- CLDN16 (104168005): claudin-16 [K06087]
- CLDN10 (104164484): claudin-10 [K06087]
- JAM2 (104157666): junctional adhesion molecule B [K06735]
- JAM3 (104165184): junctional adhesion molecule C [K06785]
- CDH5 (104163854): cadherin-5 [K06533]
- PECAM1 (104158985): LOW QUALITY PROTEIN: platelet endothelial cell adhesion molecule [K06471]
- 104157180: CD99 antigen-like [K06520]
- CD99L2 (104163436): CD99 antigen-like protein 2 [K06520]
- 104160324: glycoprotein Xg-like [K06520]
- SELP (104156556): P-selectin [K06496]
- ITGA4 (104160776): integrin alpha-4 [K06483]
- ITGB1 (104159458): integrin beta-1 [K05719]
- MADCAM1 (104159639): mucosal addressin cell adhesion molecule 1 [K06779]
- CD34 (104163989): hematopoietic progenitor cell antigen CD34 [K06474]
- GLG1 (104167418): Golgi apparatus protein 1 [K06816]
- SELE (104166943): E-selectin [K06494]
- NECTIN1 (104159671): nectin-1 [K06081]
- CDH2 (104155411): cadherin-2 [K06736]
- NCAM1 (104168260): neural cell adhesion molecule 1 [K06491]
- 104160089: cell adhesion molecule 1-like [K06781]
- NEGR1 (104160103): neuronal growth regulator 1 [K06775]
- NTNG1 (104164748): LOW QUALITY PROTEIN: netrin-G1 [K07522]
- 104168635: LOW QUALITY PROTEIN: leucine-rich repeat-containing protein 4C-like [K07523]
- NTNG2 (104160925): LOW QUALITY PROTEIN: netrin-G2 [K16359]
- LRRC4 (104155247): leucine-rich repeat-containing protein 4 [K16351]
- PTPRF (104161754): receptor-type tyrosine-protein phosphatase F [K05695; EC 3.1.3.48]
- SDC1 (104166117): syndecan-1 [K06257]
- SDC2 (104168992): syndecan-2 [K16336]
- SDC3 (104164565): syndecan-3 [K16337]
- SDC4 (104158556): syndecan-4 [K16338]
- 104160863: integrin alpha-V-like [K06487]
- 104161579: integrin beta-8-like [K06591]
- 104158761: integrin alpha-8-like [K06584]
- 104165033: neuroligin-4, X-linked [K07378]
- NLGN1 (104166177): neuroligin-1 [K07378]
- NLGN3 (104167296): neuroligin-3 [K07378]
- PTPRS (104164099): receptor-type tyrosine-protein phosphatase S [K06778; EC 3.1.3.48]
- SLITRK1 (104154775): SLIT and NTRK-like protein 1 [K25832]
- SLITRK2 (104156402): SLIT and NTRK-like protein 2 [K25833]
- SLITRK4 (104165906): SLIT and NTRK-like protein 4 [K25835]
- SLITRK5 (104169496): SLIT and NTRK-like protein 5 [K25836]
- SLITRK6 (104158425): LOW QUALITY PROTEIN: SLIT and NTRK-like protein 6 [K25837]
- 104169351: receptor-type tyrosine-protein phosphatase delta-like [K06777; EC 3.1.3.48]
- SLITRK3 (104168837): SLIT and NTRK-like protein 3 [K25834]
- CADM3 (104167389): cell adhesion molecule 3 [K06780]
- NRCAM (104169295): neuronal cell adhesion molecule isoform X1 [K06756]
- CNTN1 (104164513): LOW QUALITY PROTEIN: contactin-1 [K06759]
- PTPRM (104161483): receptor-type tyrosine-protein phosphatase mu [K05693; EC 3.1.3.48]
- CNTN2 (104169078): contactin-2 [K06760]
- 104164644: neurofascin [K06757]
- MPZ (104159562): myelin protein P0 [K06770]
- 104158940: LOW QUALITY PROTEIN: versican core protein-like [K06793]
- ITGA6 (104159647): integrin alpha-6 [K06485]
- 104157777: cadherin-4 [K06797]
- NEO1 (104168957): neogenin isoform X1 [K06766]

This pathway is Cell adhesion molecules - Cariama cristata (Red-legged seriema).
KEGG pathway ccri04514
Class: Environmental Information Processing > Signaling molecules and interaction

Cell adhesion molecules (CAMs) are (glyco)proteins expressed on the cell surface and play a critical role in a wide array of biologic processes that include hemostasis, the immune response, inflammation, embryogenesis, and development of neuronal tissue. There are four main groups: the integrin family, the immunoglobulin superfamily, selectins, and cadherins. Membrane proteins that mediate immune cell–cell interactions fall into different categories, namely those involved in antigen recognition, costimulation and cellular adhesion. Furthermore cell-cell adhesions are important for brain morphology and highly coordinated brain functions such as memory and learning. During early development of the nervous system, neurons elongate their axons towards their targets and establish and maintain synapses through formation of cell-cell adhesions. Cell-cell adhesions also underpin axon-axon contacts and link neurons with supporting schwann cells and oligodendrocytes.
